A KEGG organism pathway
Organism: Dickeya dianthicola (Prokaryotes > Bacteria > Enterobacteria > Dickeya)
The steps and any description are KEGG's general ones. This genome's genes are matched to them by orthology.

Reactions
- Succinate + Quinone => Fumarate + Hydroquinone. Quinone + Succinate <=> Hydroquinone + Fumarate (R02164, EC 1.3.5.1). Catalysed by succinate dehydrogenase flavoprotein subunit: DDI_1056; succinate dehydrogenase iron-sulfur subunit: DDI_1057; succinate dehydrogenase cytochrome b subunit: DDI_1054; succinate dehydrogenase membrane anchor subunit: DDI_1055; succinate dehydrogenase flavoprotein subunit: DDI_3785; succinate dehydrogenase iron-sulfur subunit: DDI_3786; succinate dehydrogenase subunit C: DDI_3787; succinate dehydrogenase subunit D: DDI_3788.
- Ubiquinone + NADH + H+ => Ubiquinol + NAD+. Ubiquinone + NADH + H+ + 4 H+ <=> Ubiquinol + NAD+ + 4 H+ (R11945, EC 7.1.1.2). Catalysed by NADH-quinone oxidoreductase subunit A: DDI_2710; NADH-quinone oxidoreductase subunit B: DDI_2709; NADH-quinone oxidoreductase subunit E: DDI_2707; NADH-quinone oxidoreductase subunit F: DDI_2706; NADH-quinone oxidoreductase subunit G: DDI_2705; NADH-quinone oxidoreductase subunit H: DDI_2704; NADH-quinone oxidoreductase subunit I: DDI_2703; NADH-quinone oxidoreductase subunit J: DDI_2702; NADH-quinone oxidoreductase subunit K: DDI_2701; NADH-quinone oxidoreductase subunit L: DDI_2700; NADH-quinone oxidoreductase subunit M: DDI_2699; NADH-quinone oxidoreductase subunit N: DDI_2698; NADH-quinone oxidoreductase subunit C/D: DDI_2708.

Other genes on the map
- DDI_1066: cytochrome bd-I ubiquinol oxidase subunit X [K00424; EC 7.1.1.7]
- DDI_1064: cytochrome bd ubiquinol oxidase subunit I [K00425; EC 7.1.1.7]
- DDI_1065: cytochrome bd ubiquinol oxidase subunit II [K00426; EC 7.1.1.7]
- DDI_2885: polyphosphate kinase [K00937; EC 2.7.4.1]
- DDI_3320: inorganic pyrophosphatase [K01507; EC 3.6.1.1]
- DDI_4238: F-type H+-transporting ATPase subunit a [K02108]
- DDI_4240: F-type H+-transporting ATPase subunit b [K02109]
- DDI_4239: F-type H+-transporting ATPase subunit c [K02110]
- DDI_4242: F-type H+/Na+-transporting ATPase subunit alpha [K02111; EC 7.1.2.2, 7.2.2.1]
- DDI_4244: F-type H+/Na+-transporting ATPase subunit beta [K02112; EC 7.1.2.2, 7.2.2.1]
- DDI_4241: F-type H+-transporting ATPase subunit delta [K02113]
- DDI_4245: F-type H+-transporting ATPase subunit epsilon [K02114]
- DDI_4243: F-type H+-transporting ATPase subunit gamma [K02115]
- DDI_0880: heme o synthase [K02257; EC 2.5.1.141]
- DDI_0884: cytochrome o ubiquinol oxidase subunit II [K02297; EC 7.1.1.3]
- DDI_0883: cytochrome o ubiquinol oxidase subunit I [K02298; EC 7.1.1.3]
- DDI_0882: cytochrome o ubiquinol oxidase subunit III [K02299]
- DDI_0881: cytochrome o ubiquinol oxidase subunit IV [K02300]
- DDI_2484: NADH:quinone reductase (non-electrogenic) [K03885; EC 1.6.5.9]

Name of this pathway: Oxidative phosphorylation - Dickeya dianthicola
KEGG pathway ddq00190
Class: Metabolism > Energy metabolism

Modules complete in this genome
- Fumarate reductase, prokaryotes (M00150)
- Cytochrome bd ubiquinol oxidase (M00153)
- NADH:quinone oxidoreductase, prokaryotes (M00144)
- Succinate dehydrogenase, prokaryotes (M00149)
- Cytochrome o ubiquinol oxidase (M00417)
- F-type ATPase, prokaryotes and chloroplasts (M00157)
